One subsystem of Path2Models BMID000000140942, a genome-scale metabolic model of Ostreococcus tauri: 3 reactions and 3 genes.
The model assigns no subsystems; reactions are grouped by the KEGG pathway of their KEGG reaction, so a group may be only a fragment of its pathway. Arrows are two-way because the pipeline did not curate directions.

- beta-D-glucose 6-phosphate(2-) <-> 1D-myo-inositol 3-phosphate(2-) in the intracellular. 1D-myo-inositol-3-phosphate lyase (isomerizing) (EC 5.5.1.4), encoded by OT_ostta02g03070.
- H2O + 1D-myo-inositol 3-phosphate(2-) <-> myo-inositol + phosphate in the intracellular. 1D-myo-Inositol 3-phosphate phosphohydrolase (EC 3.1.3.25), encoded by OT_ostta05g04730.
- beta-D-glucose 6-phosphate(2-) <-> alpha-D-glucose 1-phosphate(2-) in the intracellular. alpha-D-Glucose 1-phosphate 1,6-phosphomutase (EC 5.4.2.2, 5.4.2.5), encoded by OT_ostta15g02520.

Genes: OT_ostta02g03070, OT_ostta05g04730, OT_ostta15g02520

Subsystem: Streptomycin biosynthesis